Organism: Homo sapiens
Evidence: text mining, prediction, high-throughput screens or automatic expansion of pathway diagrams; not curated as such by hand

Text-mined or predicted regulation:
1. ATF4 (Cyclic AMP-dependent transcription factor ATF-4) induces transcription of [this gene product] [ExTRI; PMID 19957376]
2. ESR1 (Estrogen receptor) induces transcription of [this gene product] [ExTRI; PMID 19447924]
3. Transcription factors without a cited paper, each regulates transcription of [this gene product]: CTCF, EGR1, ETS1, FOXA1, GATA2, MITF, PRDM14, STAT1 [PAZAR, DoRothEA confidence D]

Target: CASP12
Identifier: Q6UXS9
Protein name: Inactive caspase-12